TRNA-queuosine biosynthesis in Paracoccus chinensis

Class: tRNA modification. Proteins placed by automatic annotation (unreviewed entries).

Member: tRNA-guanosine(34) preQ1 transglycosylase (EC 2.4.2.29). Genes: tgt (SAMN04487971_10846, A0A1G9ILI1)
  7-aminomethyl-7-carbaguanine + guanosine(34) in tRNA = 7-aminomethyl-7-carbaguanosine(34) in tRNA + guanine [RHEA:24104]
Member: S-adenosylmethionine:tRNA ribosyltransferase-isomerase (EC 2.4.99.17). Genes: queA (SAMN04487971_102328, A0A1G9E3B0)
  7-aminomethyl-7-carbaguanosine(34) in tRNA + S-adenosyl-L-methionine = epoxyqueuosine(34) in tRNA + adenine + L-methionine + 2 H(+) [RHEA:32155]
